Coenzyme metabolism > chlorophyll metabolism > chlorophyll biosynthesis > Mg-protoporphyrin IX monomethylester cyclase complex
Carica papaya, MapMan bin assignment (PLAZA 5.0)

Identifier: 7.13.1.3
Parent bin: Coenzyme metabolism > chlorophyll metabolism > chlorophyll biosynthesis
Child terms with annotated genes: Coenzyme metabolism > chlorophyll metabolism > chlorophyll biosynthesis > Mg-protoporphyrin IX monomethylester cyclase complex > catalytic component CRD1 (1); Coenzyme metabolism > chlorophyll metabolism > chlorophyll biosynthesis > Mg-protoporphyrin IX monomethylester cyclase complex > scaffolding component LCAA (1)

Coenzyme metabolism > chlorophyll metabolism > chlorophyll biosynthesis > Mg-protoporphyrin IX monomethylester cyclase complex > catalytic component CRD1 (1):
Cpa.g.sc92.57

Coenzyme metabolism > chlorophyll metabolism > chlorophyll biosynthesis > Mg-protoporphyrin IX monomethylester cyclase complex > scaffolding component LCAA (1):
Cpa.g.sc2.251
